# Cell wall organisation > sporopollenin > biosynthesis > fatty acyl-CoA reductase (MS2)

Organism: Zostera marina
Source: MapMan bin assignment (PLAZA 5.0)

Genes assigned to this bin (1):
- Zosma05g05110

Identifier: 21.8.1.4
Parent bin: Cell wall organisation > sporopollenin > biosynthesis
